Organism: Diaphorobacter ruginosibacter. Proteins placed by automatic annotation (unreviewed entries).

Other members. Genes: efp (H9K76_15715, A0A7G9RK96)

Pathway: polypeptide chain elongation (protein biosynthesis) in Diaphorobacter ruginosibacter.
